# Cysteine and methionine metabolism - Cheilinus undulatus (humphead wrasse)
KEGG pathway cud00270
Organism: Cheilinus undulatus (humphead wrasse) (Eukaryotes > Animals > Fishes > other Teleostei)
The steps and any description are KEGG's general ones. This genome's genes are matched to them by orthology.
Class: Metabolism > Amino acid metabolism

## Methionine salvage pathway (module M00034, complete in this genome)
1) L-Methionine => S-Adenosyl-L-methionine. Orthophosphate + Diphosphate + S-Adenosyl-L-methionine <=> ATP + L-Methionine + H2O (R00177, EC 2.5.1.6). Catalysed by S-adenosylmethionine synthetase: mat2ab (121509732), mat1a (121510652), mat2b (121518628), mat2al (121524656), mat2aa (121525391).
2) S-Adenosyl-L-methionine => S-Adenosylmethioninamine. S-Adenosyl-L-methionine + H+ <=> S-Adenosylmethioninamine + CO2 (R00178, EC 4.1.1.50). Catalysed by S-adenosylmethionine decarboxylase: amd1 (121521245).
3) S-Adenosylmethioninamine => 5'-Methylthioadenosine. S-Adenosylmethioninamine + Putrescine <=> 5'-Methylthioadenosine + Spermidine (R01920, EC 2.5.1.16). Catalysed by spermidine synthase: srm (121517008), 121517816.
4) 5'-Methylthioadenosine => 5-Methylthio-D-ribose. Reaction R01401. No gene is listed for this step.
5) 5-Methylthio-D-ribose => S-Methyl-5-thio-D-ribose 1-phosphate. Reaction R04143. No gene is listed for this step.
- Alternative to steps 4-5: 5'-Methylthioadenosine => S-Methyl-5-thio-D-ribose 1-phosphate. 5'-Methylthioadenosine + Orthophosphate <=> Adenine + S-Methyl-5-thio-D-ribose 1-phosphate (R01402, EC 2.4.2.28). Catalysed by 5'-methylthioadenosine phosphorylase: mtap (121508500); purine-nucleoside/S-methyl-5'-thioadenosine phosphorylase / adenosine deaminase: lacc1 (121522326).
6) S-Methyl-5-thio-D-ribose 1-phosphate <=> S-Methyl-5-thio-D-ribulose 1-phosphate (R04420, EC 5.3.1.23). Catalysed by methylthioribose-1-phosphate isomerase: mri1 (121508329).
7) S-Methyl-5-thio-D-ribulose 1-phosphate => 2,3-Diketo-5-methylthiopentyl-1-phosphate. S-Methyl-5-thio-D-ribulose 1-phosphate <=> 2,3-Diketo-5-methylthiopentyl-1-phosphate + H2O (R07392, EC 4.2.1.109). Catalysed by methylthioribulose-1-phosphate dehydratase: 121517883.
8) 2,3-Diketo-5-methylthiopentyl-1-phosphate => 2-Hydroxy-3-keto-5-methylthiopentenyl-1-phosphate. Reaction R07393. No gene is listed for this step.
9) 2-Hydroxy-3-keto-5-methylthiopentenyl-1-phosphate => 1,2-Dihydroxy-5-(methylthio)pent-1-en-3-one. Reaction R07394. No gene is listed for this step.
- Alternative to steps 8-9: 2,3-Diketo-5-methylthiopentyl-1-phosphate => 1,2-Dihydroxy-5-(methylthio)pent-1-en-3-one. 2,3-Diketo-5-methylthiopentyl-1-phosphate + H2O <=> 1,2-Dihydroxy-5-(methylthio)pent-1-en-3-one + Orthophosphate (R07395, EC 3.1.3.77). Catalysed by enolase-phosphatase E1: enoph1 (121524658).
10) 1,2-Dihydroxy-5-(methylthio)pent-1-en-3-one => 4-Methylthio-2-oxobutanoic acid. 1,2-Dihydroxy-5-(methylthio)pent-1-en-3-one + Oxygen <=> 4-Methylthio-2-oxobutanoic acid + Formate (R07364, EC 1.13.11.54). Catalysed by 1,2-dihydroxy-3-keto-5-methylthiopentene dioxygenase: adi1 (121525976).
11) 4-Methylthio-2-oxobutanoic acid => L-Methionine. 4-Methylthio-2-oxobutanoic acid + L-Glutamate <=> L-Methionine + 2-Oxoglutarate (R07396, EC 2.6.1.5). Catalysed by tyrosine aminotransferase: tat (121515643).

## Methionine degradation (module M00035, complete in this genome)
1) L-Methionine => S-Adenosyl-L-methionine. Reaction R00177 (mat2ab, mat1a, mat2b, mat2al, mat2aa), as in step 1 of module M00034.
2) S-Adenosyl-L-methionine => S-Adenosyl-L-homocysteine. S-Adenosyl-L-methionine + DNA cytosine <=> S-Adenosyl-L-homocysteine + 5-Methylcytosine in DNA (R04858, EC 2.1.1.37). Catalysed by DNA (cytosine-5)-methyltransferase 1: dnmt1 (121529483); DNA (cytosine-5)-methyltransferase 3: 121521335, 121525847.
3) S-Adenosyl-L-homocysteine => L-Homocysteine. S-Adenosyl-L-homocysteine + H2O <=> Adenosine + L-Homocysteine (R00192, EC 3.13.2.1). Catalysed by adenosylhomocysteinase: ahcyl2b (121505355), 121506833, ahcy (121507427), 121515073, ahcyl1 (121518015).
4) L-Serine + L-Homocysteine => L-Cystathionine. L-Serine + L-Homocysteine <=> L-Cystathionine + H2O (R01290, EC 4.2.1.22). Catalysed by cystathionine beta-synthase: 121506291, cbsb (121522806).

## Further reactions
- L-Cystathionine => L-Homocysteine. L-Cystathionine + H2O <=> L-Homocysteine + Ammonia + Pyruvate (R01286, EC 4.4.1.13). Catalysed by kynurenine---oxoglutarate transaminase / cysteine-S-conjugate beta-lyase / glutamine---phenylpyruvate transaminase: 121512663, kyat1 (121525120), 121525476.
- L-Homocysteine => L-Methionine. 5-Methyltetrahydrofolate + L-Homocysteine <=> Tetrahydrofolate + L-Methionine (R00946, EC 2.1.1.13). Catalysed by 5-methyltetrahydrofolate--homocysteine methyltransferase: mtr (121527875).
- L-Cystathionine <=> L-Cysteine. L-Cystathionine + H2O <=> L-Cysteine + Ammonia + 2-Oxobutanoate (R01001, EC 4.4.1.1). Catalysed by cystathionine gamma-lyase: 121511790, 121512574.
- 4-Methylthio-2-oxobutanoic acid => L-Methionine. L-Methionine + H2O + Oxygen <=> 4-Methylthio-2-oxobutanoic acid + Ammonia + Hydrogen peroxide (R00648, EC 1.4.3.2). Catalysed by L-amino-acid oxidase: 121504363, 121504400, 121504402, 121504874, 121505065, 121505066, il4i1 (121527143).
- S-Adenosyl-L-methionine => S-Adenosyl-L-homocysteine. S-Adenosyl-L-methionine + Glycine <=> S-Adenosyl-L-homocysteine + Sarcosine (R00367, EC 2.1.1.20). Catalysed by glycine N-methyltransferase: gnmt (121526476).
- S-Adenosylmethioninamine => 5'-Methylthioadenosine. S-Adenosylmethioninamine + Spermidine <=> 5'-Methylthioadenosine + Spermine (R02869, EC 2.5.1.22). Catalysed by spermine synthase: sms (121518389).
- 1,2-Dihydroxy-5-(methylthio)pent-1-en-3-one => 3-(Methylthio)propanoate. 1,2-Dihydroxy-5-(methylthio)pent-1-en-3-one + Oxygen <=> 3-(Methylthio)propanoate + Formate + CO (R07363, EC 1.13.11.53). Catalysed by 1,2-dihydroxy-3-keto-5-methylthiopentene dioxygenase: adi1.
- L-Homocysteine => L-Methionine. Betaine + L-Homocysteine <=> N,N-Dimethylglycine + L-Methionine (R02821, EC 2.1.1.5). Catalysed by betaine-homocysteine S-methyltransferase: 121509995, 121510073, 121510074, 121510092, bhmt (121525687).
- L-Homocysteine => L-Methionine. S-Methyl-L-methionine + L-Homocysteine <=> 2 L-Methionine (R11063, EC 2.1.1.10). Catalysed by homocysteine S-methyltransferase: zgc:172121 (121512274).
- 2-Oxobutanoate <=> (S)-2-Aminobutanoate. (S)-2-Aminobutanoate + 2-Oxoglutarate <=> 2-Oxobutanoate + L-Glutamate (R10991, EC 2.6.1.42). Catalysed by branched-chain amino acid aminotransferase: bcat1 (121505664), bcat2 (121529434).
- (S)-2-Aminobutanoate => gamma-L-Glutamyl-L-2-aminobutyrate. ATP + L-Glutamate + (S)-2-Aminobutanoate <=> ADP + Orthophosphate + gamma-L-Glutamyl-L-2-aminobutyrate (R10993, EC 6.3.2.2). Catalysed by glutamate---cysteine ligase catalytic subunit: gclc (121511020); glutamate---cysteine ligase regulatory subunit: gclm (121512624).
- gamma-L-Glutamyl-L-2-aminobutyrate => Ophthalmate. ATP + gamma-L-Glutamyl-L-2-aminobutyrate + Glycine <=> ADP + Orthophosphate + Ophthalmate (R10994, EC 6.3.2.3). Catalysed by glutathione synthase: gss (121517974).
- 2-Oxobutanoate <=> (S)-2-Aminobutanoate. L-Alanine + 2-Oxobutanoate <=> Pyruvate + (S)-2-Aminobutanoate (R10992, EC 2.6.1.44). Catalysed by alanine-glyoxylate transaminase / (R)-3-amino-2-methylpropionate-pyruvate transaminase: 121524781, 121525364.
- L-Cysteine <=> Pyruvate. L-Cysteine + H2O <=> Hydrogen sulfide + Pyruvate + Ammonia (R00782, EC 4.4.1.1, 4.4.1.13). Catalysed by kynurenine---oxoglutarate transaminase / cysteine-S-conjugate beta-lyase / glutamine---phenylpyruvate transaminase: 121512663, kyat1, 121525476; cystathionine gamma-lyase: 121511790, 121512574.
- L-Cysteine => 3-Sulfino-L-alanine. L-Cysteine + Oxygen <=> 3-Sulfino-L-alanine (R00893, EC 1.13.11.20). Catalysed by cysteine dioxygenase: cdo1 (121510150).
- 3-Sulfino-L-alanine => 3-Sulfinylpyruvate. 3-Sulfino-L-alanine + 2-Oxoglutarate <=> 3-Sulfinylpyruvate + L-Glutamate (R02619, EC 2.6.1.1). Catalysed by aspartate aminotransferase, cytoplasmic: 121508588, got1l1 (121509933), got1 (121510606); aspartate aminotransferase, mitochondrial: got2b (121511066).
- L-Cysteine <=> Mercaptopyruvate. L-Cysteine + 2-Oxoglutarate <=> Mercaptopyruvate + L-Glutamate (R00895, EC 2.6.1.3). Catalysed by cysteine transaminase: zgc:110843 (121516414).
- Mercaptopyruvate => 3-Mercaptolactate. 3-Mercaptolactate + NAD+ <=> Mercaptopyruvate + NADH + H+ (R03104, EC 1.1.1.27). Catalysed by L-lactate dehydrogenase: ldhba (121505455), ldha (121514428), ldhbb (121515589).
- Mercaptopyruvate => Pyruvate. Mercaptopyruvate + Thioredoxin <=> Hydrogen sulfide + Pyruvate + Thioredoxin disulfide (R03105, EC 2.8.1.2). Catalysed by thiosulfate/3-mercaptopyruvate sulfurtransferase: 121503796, 121503797, 121507721, 121529200.
- L-Cysteine <=> Mercaptopyruvate. L-Cysteine + 2-Oxoglutarate <=> Mercaptopyruvate + Glutamate (R00896, EC 2.6.1.1). Catalysed by aspartate aminotransferase, cytoplasmic: 121508588, got1l1, got1; aspartate aminotransferase, mitochondrial: got2b.
- L-Cysteate <=> 3-Sulfopyruvate. L-Cysteate + 2-Oxoglutarate <=> 3-Sulfopyruvate + L-Glutamate (R02433, EC 2.6.1.1). Catalysed by aspartate aminotransferase, cytoplasmic: 121508588, got1l1, got1; aspartate aminotransferase, mitochondrial: got2b.
- L-Cystine => Thiocysteine. L-Cystine + H2O <=> Pyruvate + Ammonia + Thiocysteine (R02408, EC 4.4.1.1, 4.4.1.13). Catalysed by kynurenine---oxoglutarate transaminase / cysteine-S-conjugate beta-lyase / glutamine---phenylpyruvate transaminase: 121512663, kyat1, 121525476; cystathionine gamma-lyase: 121511790, 121512574.
- L-Serine => Dehydroalanine. L-Serine <=> Dehydroalanine + H2O (R00590, EC 4.3.1.17). Catalysed by L-serine/L-threonine ammonia-lyase: 121509421, sdsl (121525927).
- O-Phospho-L-serine <=> 3-Phosphonooxypyruvate. O-Phospho-L-serine + 2-Oxoglutarate <=> 3-Phosphonooxypyruvate + L-Glutamate (R04173, EC 2.6.1.52). Catalysed by phosphoserine aminotransferase: psat1 (121509382).
- 3-Phosphonooxypyruvate <=> 3-Phospho-D-glycerate. 3-Phospho-D-glycerate + NAD+ <=> 3-Phosphonooxypyruvate + NADH + H+ (R01513, EC 1.1.1.95). Catalysed by D-3-phosphoglycerate dehydrogenase / 2-oxoglutarate reductase: phgdh (121522734).
- (2R)-3-Sulfolactate <=> 3-Sulfopyruvate. (2R)-3-Sulfolactate + NAD+ <=> 3-Sulfopyruvate + NADH + H+ (R07136, EC 1.1.1.37). Catalysed by malate dehydrogenase: 121508515, mdh1ab (121511355); malate dehydrogenase: mdh2 (121513319).

## Modules complete in this genome
- Methionine degradation (M00035)
- Methionine salvage pathway (M00034)
- Cysteine biosynthesis, homocysteine + serine => cysteine (M00338)
